Ascorbate and aldarate metabolism in Mus musculus
Subsystem of Mouse-GEM, a genome-scale metabolic model of Mus musculus, version 2.1.0. It holds 17 reactions and 11 genes.

1. hydroxide to dehydroascorbic acid conversion (MAR06393)
   hydroxide + monodehydroascorbate -> dehydroascorbic acid + H2O  (cytosol)
   Evidence: PMID 11160563

2. ascorbate to dehydroascorbic acid conversion (MAR06394), EC 1.8.5.-
   ascorbate + lipoic acid <-> dehydroascorbic acid + dihydrolipoate  (cytosol)
   Evidence: PMID 11160563

3. glutaredoxin (dehydroascorbic acid) (MAR06396)
   dehydroascorbic acid + H+ + NADPH -> ascorbate + NADP+  (cytosol)
   Genes: Glrx2 or Glrx

4. ascorbate to dehydroascorbic acid conversion (MAR08619)
   ascorbate + 2 H+ + 2 O2- -> dehydroascorbic acid + 2 H2O2  (cytosol)

5. glutathione:dehydroascorbate oxidoreductase (MAR08620)
   dehydroascorbic acid + 2 GSH -> ascorbate + GSSG  (cytosol)

6. L-Dehydroascorbate lactonohydrolase (MAR08621)
   dehydroascorbic acid + H2O -> 2,3-diketo-L-gulonate  (cytosol)

7. 2,3-diketo-L-gulonate decarboxylation (MAR08622)
   2,3-diketo-L-gulonate + H2O -> CO2 + L-lyxonate  (cytosol)

8. 2,3-diketo-L-gulonate decarboxylation (MAR08623)
   2,3-diketo-L-gulonate + H2O -> CO2 + L-xylonate  (cytosol)

9. 2,3-diketo-L-gulonate to oxalate conversion (MAR08624)
   2,3-diketo-L-gulonate + H2O2 -> 2 H+ + oxalate + threonate  (cytosol)

10. 2,3-diketo-L-gulonate hydrolysis (MAR08625)
   2,3-diketo-L-gulonate + H2O -> H+ + L-erythrulose + oxalate  (cytosol)

11. sterol esterase (lipoyllysine) (MAR06405), EC 3.1.1.13
   H2O + lipoyllysine <-> lipoic acid + lysine  (cytosol)
   Genes: Lipa or Cel
   Evidence: PMID 2502979

12. D-glucurono-6,3-lactone hydrolysis (MAR08345)
   D-glucurono-6,3-lactone + H2O <-> glucuronate + H+  (endoplasmic reticulum)

13. L-Gulono-1,4-lactone lactonohydrolase (MAR08346), EC 3.1.1.17
   H2O + L-gulono-1,4-lactone <-> H+ + L-gulonate  (endoplasmic reticulum)
   Genes: Rgn

14. D-glucurono-6,3-lactone reduction (MAR08348)
   D-glucurono-6,3-lactone + H+ + NADPH <-> L-gulono-1,4-lactone + NADP+  (cytosol)

15. D-Glucuronolactone:NAD+ oxidoreductase (MAR08349), EC 1.2.1.3
   D-glucurono-6,3-lactone + 2 H2O + NAD+ -> D-glucarate + 3 H+ + NADH  (cytosol)
   Genes: Aldh3a2 or Aldh2 or Aldh1b1 or Aldh9a1 or Aldh7a1

16. MAR15008, EC 1.1.3.8
   L-gulono-1,4-lactone + O2 -> ascorbate + H+ + H2O2  (endoplasmic reticulum)
   Genes: Gulo
   Evidence: PMID 14962674

17. MAR15009, EC 1.1.3.8
   L-gulono-1,4-lactone + O2 -> H2O2 + L-xylo-Hexulonolactone  (endoplasmic reticulum)
   Genes: Gulo

Genes: Glrx2, Glrx, Lipa, Cel, Rgn, Aldh3a2, Aldh2, Aldh1b1, Aldh9a1, Aldh7a1, Gulo